MapMan bin: Protein biosynthesis > ribosome biogenesis > rRNA biosynthesis > post-transcriptional rRNA modification > methylation > rRNA guanosine methyltransferase (RID2/Bud23/WBSCR22)
Species: Daucus carota
Database: MapMan bin assignment (PLAZA 5.0)
Identifier: 17.1.1.2.1.4
Parent bin: Protein biosynthesis > ribosome biogenesis > rRNA biosynthesis > post-transcriptional rRNA modification > methylation

Genes assigned to this bin (1):
- DCAR_019823
